ASB16
Organism: Homo sapiens
Evidence: text mining, prediction, high-throughput screens or automatic expansion of pathway diagrams; not curated as such by hand
Identifier: Q96NS5
Protein name: Ankyrin repeat and SOCS box protein 16

Text-mined or predicted regulation:
1. Transcription factors without a cited paper, each regulates transcription of ASB16: CTCF [PAZAR, DoRothEA confidence D]